Chromatin organisation > post-translational histone modification > PRC1 bifunctional histone ubiquitination and methylation reader complex > associated factors
Lupinus albus, MapMan bin assignment (PLAZA 5.0)

Identifier: 12.3.6.2
Parent bin: Chromatin organisation > post-translational histone modification > PRC1 bifunctional histone ubiquitination and methylation reader complex
Child terms with annotated genes: Chromatin organisation > post-translational histone modification > PRC1 bifunctional histone ubiquitination and methylation reader complex > associated factors > methylation reader (SHL/EBS) (15); Chromatin organisation > post-translational histone modification > PRC1 bifunctional histone ubiquitination and methylation reader complex > associated factors > methylation reader (Alfin) (16); Chromatin organisation > post-translational histone modification > PRC1 bifunctional histone ubiquitination and methylation reader complex > associated factors > regulatory protein (VAL) (10)

Chromatin organisation > post-translational histone modification > PRC1 bifunctional histone ubiquitination and methylation reader complex > associated factors > methylation reader (SHL/EBS) (15):
- Lalb_Chr20g0109411
- Lalb_Chr25g0286111
- Lalb_Chr01g0006691
- Lalb_Chr25g0286101
- Lalb_Chr20g0109401
- Lalb_Chr19g0133981
- Lalb_Chr20g0109391
- Lalb_Chr25g0286081
- Lalb_Chr20g0109381
- Lalb_Chr03g0031001
- Lalb_Chr23g0265231
- Lalb_Chr01g0016731
- Lalb_Chr03g0030881
- Lalb_Chr25g0286121
- Lalb_Chr03g0030991

Chromatin organisation > post-translational histone modification > PRC1 bifunctional histone ubiquitination and methylation reader complex > associated factors > methylation reader (Alfin) (16):
Lalb_Chr01g0023061, Lalb_Chr03g0043251, Lalb_Chr04g0263321, Lalb_Chr08g0232471, Lalb_Chr11g0063291, Lalb_Chr11g0074361, Lalb_Chr12g0195901, Lalb_Chr12g0200001, Lalb_Chr14g0372631, Lalb_Chr19g0124581, Lalb_Chr22g0351991, Lalb_Chr23g0267951, Lalb_Chr23g0276431, Lalb_Chr23g0276931, Lalb_Chr24g0396611, Lalb_Chr25g0281131

Chromatin organisation > post-translational histone modification > PRC1 bifunctional histone ubiquitination and methylation reader complex > associated factors > regulatory protein (VAL) (10):
- Lalb_Chr18g0059911
- Lalb_Chr18g0054211
- Lalb_Chr20g0122251
- Lalb_Chr07g0190391
- Lalb_Chr12g0207721
- Lalb_Chr20g0117341
- Lalb_Chr17g0345631
- Lalb_Chr10g0103791
- Lalb_Chr15g0090101
- Lalb_Chr15g0085751
